Organism: Brachypodium distachyon
Source: MapMan bin assignment (PLAZA 5.0)

Genes assigned to this bin (1):
- LOC100835587 (quinolinate synthase, chloroplastic)

MapMan bin: Coenzyme metabolism > iron-sulfur cluster assembly machinery > plastidial SUF system > assembly phase > SUF-SE sulfur transfer complex > cysteine desulfurase activator component SUF-E2/3
Identifier: 7.11.1.1.2.3
Parent bin: Coenzyme metabolism > iron-sulfur cluster assembly machinery > plastidial SUF system > assembly phase > SUF-SE sulfur transfer complex
